Methane metabolism in Lederbergia wuyishanensis
Subsystem of 1347903.3 (emmamglass/ProbioticsAndWomensHealth), a genome-scale metabolic model of Lederbergia wuyishanensis. It holds 10 reactions and 14 genes.
The model file names no subsystems; reactions are grouped by the subsystem or pathway that their identifiers have in BiGG, VMH, KEGG or MetaCyc, so a group may be only a fragment of its pathway.
Identifiers like pbut:DTO10_23175 are KEGG genes, often of other species, which seem to stand in for this genome's matching genes.

- Methanamine + L-Glutamate ⇌ N-Methyl-L-glutamate + NH3 in the cytosol. Methylamine:L-glutamate N-methyltransferase (EC 2.1.1.21), encoded by pbut:DTO10_23175 or gah:GAH_01669 or ciu:G4D55_06070.
- Glycerone-phosphate + Glyceraldehyde3-phosphate ⇌ D-fructose-1,6-bisphosphate in the cytosol. Fructose-Bisphosphate Aldolase, Putative (EC 4.1.2.13), encoded by bfd:NCTC4823_00429.
- ATP + D-fructose-6-phosphate ⇌ ADP + H+ + D-fructose-1,6-bisphosphate in the cytosol. Phosphofructokinase (EC 2.7.1.11), encoded by bsm:BSM4216_2859.
- H4MPT + L-Serine ⇌ 5,10-Methylenetetrahydromethanopterin + H2O + Glycine in the cytosol. 5,10-methylenetetrahydromethanopterin:glycine hydroxymethyltransferase (EC 2.1.2.-, 2.1.2.1), encoded by bfd:NCTC4823_00448.
- CoM-S-S-CoB + Dihydromethanophenazine ⇌ HTP + Methanophenazine + CoM in the cytosol. Coenzyme B:coenzyme M:methanophenazine oxidoreductase (EC 1.8.98.1), encoded by mmh:Mmah_0921 or pom:MED152_03265.
- S-(Hydroxymethyl)glutathione + NAD ⇌ S-Formylglutathione + NADH + H+ in the cytosol. RXN-2962 (EC 1.-.-.-, 1.1.1.284), encoded by bon:A361_05180 or bthv:CQJ30_01115.
- H2O + S-Formylglutathione ⇌ GSH + Formate + H+ in the cytosol. S-FORMYLGLUTATHIONE-HYDROLASE-RXN (EC 3.1.2.12), encoded by pgi:PG_0425.
- Formylmethanofuran + H2O ⇌ Methanofuran + Formate in the cytosol. rxn07849 (EC 1.2.99.5), encoded by mhi:Mhar_0798.
- (2R)-Phosphosulfolactate ⇌ Phosphoenolpyruvate + Sulfite in the cytosol. (2R)-O-phospho-3-sulfolactate sulfo-lyase (EC 4.4.1.19), encoded by bfd:NCTC4823_02234.
- 7,8-didemethyl-8-hydroxy-5-deazariboflavin + lactyl-(2)-diphospho-(5')-guanosine → 10-[(2S,3S,4R)-5-{[(1S)-1-carboxylatoethyl phosphonato]oxy}-2,3,4-trihydroxypentyl]-8-hydroxy- 2,4-dioxo-2H,3H,4H,10H-pyrimido[4,5-b]quinolin-3-ide + H+ + GMP in the cytosol. (2S)-Lactyl-2-Diphospho-5'-Guanosine:7,8-Didemethyl-8-Hydroxy-5-Deazariboflavin Lactylphosphotransferase (EC 2.7.8.28), encoded by mfv:Mfer_0319.